A KEGG organism pathway
Organism: Novosphingobium resinovorum (Prokaryotes > Bacteria > Alphaproteobacteria > Novosphingobium)
Genes are placed on KEGG's reference pathway by orthology. The organism may not use every step.

Reaction sequence 1
1) L-Aspartate => 4-Phospho-L-aspartate. ATP + L-Aspartate <=> ADP + 4-Phospho-L-aspartate (R00480, EC 2.7.2.4). Catalysed by aspartate kinase: BES08_16865, BES08_28560.
2) 4-Phospho-L-aspartate => L-Aspartate 4-semialdehyde. L-Aspartate 4-semialdehyde + Orthophosphate + NADP+ <=> 4-Phospho-L-aspartate + NADPH + H+ (R02291, EC 1.2.1.11). Catalysed by aspartate-semialdehyde dehydrogenase: BES08_11225, BES08_01740.
3) L-Aspartate 4-semialdehyde => (2S,4S)-4-Hydroxy-2,3,4,5-tetrahydrodipicolinate. L-Aspartate 4-semialdehyde + Pyruvate <=> (2S,4S)-4-Hydroxy-2,3,4,5-tetrahydrodipicolinate + H2O (R10147, EC 4.3.3.7). Catalysed by 4-hydroxy-tetrahydrodipicolinate synthase: BES08_07970.
4) (2S,4S)-4-Hydroxy-2,3,4,5-tetrahydrodipicolinate => 2,3,4,5-Tetrahydrodipicolinate. 2,3,4,5-Tetrahydrodipicolinate + NAD+ + H2O <=> (2S,4S)-4-Hydroxy-2,3,4,5-tetrahydrodipicolinate + NADH + H+ (R04198, EC 1.17.1.8). Catalysed by 4-hydroxy-tetrahydrodipicolinate reductase: BES08_10165. Alternatively: 2,3,4,5-Tetrahydrodipicolinate + NADP+ + H2O <=> (2S,4S)-4-Hydroxy-2,3,4,5-tetrahydrodipicolinate + NADPH + H+ (R04199, EC 1.17.1.8). Catalysed by 4-hydroxy-tetrahydrodipicolinate reductase: BES08_10165.
5) 2,3,4,5-Tetrahydrodipicolinate => N-Succinyl-2-L-amino-6-oxoheptanedioate. Succinyl-CoA + 2,3,4,5-Tetrahydrodipicolinate + H2O <=> CoA + N-Succinyl-2-L-amino-6-oxoheptanedioate (R04365, EC 2.3.1.117). Catalysed by 2,3,4,5-tetrahydropyridine-2,6-dicarboxylate N-succinyltransferase: BES08_17095.
6) N-Succinyl-2-L-amino-6-oxoheptanedioate <=> N-Succinyl-LL-2,6-diaminoheptanedioate. N-Succinyl-LL-2,6-diaminoheptanedioate + 2-Oxoglutarate <=> N-Succinyl-2-L-amino-6-oxoheptanedioate + L-Glutamate (R04475, EC 2.6.1.17). Catalysed by acetylornithine/N-succinyldiaminopimelate aminotransferase: BES08_15475; N-succinyldiaminopimelate aminotransferase: BES08_00960.
7) N-Succinyl-LL-2,6-diaminoheptanedioate => LL-2,6-Diaminoheptanedioate. N-Succinyl-LL-2,6-diaminoheptanedioate + H2O <=> Succinate + LL-2,6-Diaminoheptanedioate (R02734, EC 3.5.1.18). Catalysed by succinyl-diaminopimelate desuccinylase: BES08_10145.
8) LL-2,6-Diaminoheptanedioate <=> meso-2,6-Diaminoheptanedioate (R02735, EC 5.1.1.7). Catalysed by diaminopimelate epimerase: BES08_07450.
9) meso-2,6-Diaminoheptanedioate => L-Lysine. meso-2,6-Diaminoheptanedioate <=> L-Lysine + CO2 (R00451, EC 4.1.1.20). Catalysed by diaminopimelate decarboxylase: BES08_15655, BES08_07675, BES08_05145.

Further reactions
- meso-2,6-Diaminoheptanedioate => UDP-N-acetylmuramoyl-L-alanyl-gamma-D-glutamyl-meso-2,6-diaminopimelate. ATP + UDP-N-acetylmuramoyl-L-alanyl-D-glutamate + meso-2,6-Diaminoheptanedioate <=> ADP + Orthophosphate + UDP-N-acetylmuramoyl-L-alanyl-gamma-D-glutamyl-meso-2,6-diaminopimelate (R02788, EC 6.3.2.13). Catalysed by UDP-N-acetylmuramoyl-L-alanyl-D-glutamate--2,6-diaminopimelate ligase: BES08_09770.
- UDP-N-acetylmuramoyl-L-alanyl-gamma-D-glutamyl-meso-2,6-diaminopimelate => UDP-N-acetylmuramoyl-L-alanyl-D-glutamyl-6-carboxy-L-lysyl-D-alanyl-D-alanine. ATP + UDP-N-acetylmuramoyl-L-alanyl-gamma-D-glutamyl-meso-2,6-diaminopimelate + D-Alanyl-D-alanine <=> ADP + Orthophosphate + UDP-N-acetylmuramoyl-L-alanyl-D-glutamyl-6-carboxy-L-lysyl-D-alanyl-D-alanine (R04617, EC 6.3.2.10). Catalysed by UDP-N-acetylmuramoyl-tripeptide--D-alanyl-D-alanine ligase: BES08_09765.
- L-Homoserine <=> L-Aspartate 4-semialdehyde. L-Homoserine + NAD+ <=> L-Aspartate 4-semialdehyde + NADH + H+ (R01773, EC 1.1.1.3). Catalysed by homoserine dehydrogenase: BES08_15400.
- L-Homoserine <=> L-Aspartate 4-semialdehyde. L-Homoserine + NADP+ <=> L-Aspartate 4-semialdehyde + NADPH + H+ (R01775, EC 1.1.1.3). Catalysed by homoserine dehydrogenase: BES08_15400.

This pathway is Lysine biosynthesis - Novosphingobium resinovorum.
KEGG pathway nre00300
Class: Metabolism > Amino acid metabolism

Modules complete in this genome
- Lysine biosynthesis, succinyl-DAP pathway, aspartate => lysine (M00016)
